dicranin biosynthesis in Schizocladia ischiensis
Subsystem of phaeogem Schizocladia ischiensis, a genome-scale metabolic model of Schizocladia ischiensis. It holds 4 reactions and 4 genes.

1. RXN-11680
   a [glycerolipid]-linoleate + dioxygen + 2 a ferrocytochrome b5 + 2 H+ → a [glycerolipid]-γ-linolenate + 2 a ferricytochrome b5 + 2 H2O  (cytosol)
   Genes: (S_ischiensis_contig42_12847_1 and S_ischiensis_contig63_17172_1) or (S_ischiensis_contig34_10611_1) or (S_ischiensis_contig25_7815_1)

2. RXN-11681
   a [glycerolipid]-γ-linolenate + dioxygen + 2 a ferrocytochrome b5 + 2 H+ → a [glycerolipid]-((9Z,12Z)-octadecadien-6-ynoate + 2 H2O + 2 a ferricytochrome b5  (cytosol)
   Genes: (S_ischiensis_contig42_12847_1 and S_ischiensis_contig63_17172_1) or (S_ischiensis_contig34_10611_1) or (S_ischiensis_contig25_7815_1)

3. α-linolenate Δ6-desaturase (RXN-8347)
   a [glycerolipid]-α-linolenate + dioxygen + 2 a ferrocytochrome b5 + 2 H+ → a [glycerolipid]-stearidonate + 2 a ferricytochrome b5 + 2 H2O  (cytosol)
   Genes: (S_ischiensis_contig25_7815_1) or (S_ischiensis_contig34_10611_1) or (S_ischiensis_contig42_12847_1 and S_ischiensis_contig63_17172_1)

4. RXN-11682
   a [glycerolipid]-stearidonate + 2 a ferrocytochrome b5 + dioxygen + 2 H+ → a [glycerolipid]-dicranin + 2 a ferricytochrome b5 + 2 H2O  (cytosol)
   Genes: (S_ischiensis_contig42_12847_1 and S_ischiensis_contig63_17172_1) or (S_ischiensis_contig34_10611_1) or (S_ischiensis_contig25_7815_1)

Genes: S_ischiensis_contig42_12847_1, S_ischiensis_contig63_17172_1, S_ischiensis_contig34_10611_1, S_ischiensis_contig25_7815_1